Ribosome biogenesis in eukaryotes - Drosophila willistoni
KEGG pathway dwi03008
Organism: Drosophila willistoni (Eukaryotes > Animals > Insects > Diptera)
Projected from a reference pathway through KEGG orthologs, so not all of it need apply to this organism.
Class: Genetic Information Processing > Translation

[Genes]
- CkIIbeta2 (6639655): casein kinase II subunit beta' [K03115]
- Ssl (6639758): suppressor-of-stellate-like protein isoform X1 [K03115]
- CkIIbeta (6652916): casein kinase II subunit beta isoform X1 [K03115]
- CkIIalpha (6647292): casein kinase II subunit alpha [K03097; EC 2.7.11.1]
- Mat89Ba (6650980): nucleolar protein 6 [K14544]
- 6642320: ribosomal RNA-processing protein 7 homolog A [K14545]
- 6637952: WD repeat-containing protein 43 isoform X1 [K14546]
- 6640038: WD repeat-containing protein 43 [K14546]
- l(3)72Dn (6646436): U3 small nucleolar RNA-associated protein 4 homolog [K14548]
- 6638101: U3 small nucleolar RNA-associated protein 15 homolog [K14549]
- l(2)k09022 (6644145): HEAT repeat-containing protein 1 homolog [K14550]
- l(2)05287 (6643756): WD repeat-containing protein 75 [K14552]
- wcd (6640599): U3 small nucleolar RNA-associated protein 18 homolog [K14553]
- 6651341: WD repeat-containing protein 36 [K14554]
- 6638393: transducin beta-like protein 3 [K14555]
- 6649752: WD repeat-containing protein 3 [K14556]
- 6652873: uncharacterized protein LOC6652873 [K14557]
- 6652200: periodic tryptophan protein 2 homolog [K14558]
- 6643851: U3 small nucleolar ribonucleoprotein protein MPP10 [K14559]
- 6652099: U3 small nucleolar ribonucleoprotein protein IMP3 [K14560]
- 6647935: U3 small nucleolar ribonucleoprotein protein IMP4 [K14561]
- Fib (6639626): rRNA 2'-O-methyltransferase fibrillarin [K14563; EC 2.1.1.-]
- 6647726: rRNA 2'-O-methyltransferase fibrillarin 1 [K14563; EC 2.1.1.-]
- Nop56 (6651160): nucleolar protein 56 [K14564]
- nop5 (6644403): nucleolar protein 58 [K14565]
- hoip (6643749): NHP2-like protein 1 homolog [K12845]
- Nop60B (26530284): H/ACA ribonucleoprotein complex subunit 4 [K11131; EC 5.4.99.-]
- NHP2 (6651943): H/ACA ribonucleoprotein complex subunit 2-like protein [K11129]
- Gar1 (6651170): probable H/ACA ribonucleoprotein complex subunit 1 [K11128]
- Nop10 (6639821): H/ACA ribonucleoprotein complex subunit 3 [K11130]
- Bka (6642861): rRNA-processing protein FCF1 homolog [K14566]
- 6645816: U3 small nucleolar RNA-associated protein 14 homolog A [K14567]
- drosha (6652225): ribonuclease 3 [K03685; EC 3.1.26.3]
- 6652931: ribosomal RNA small subunit methyltransferase NEP1 [K14568; EC 2.1.1.260]
- 6645913: ribosome biogenesis protein BMS1 homolog [K14569]
- l(1)G0020 (6653099): RNA cytidine acetyltransferase [K14521; EC 2.3.1.-]
- Rtc1 (6649189): probable RNA 3'-terminal phosphate cyclase-like protein [K11108]
- Pop1 (6641233): ribonucleases P/MRP protein subunit POP1 [K01164; EC 3.1.26.5]
- Pop4 (6645710): ribonuclease P protein subunit p29 [K03538; EC 3.1.26.5]
- Pop5 (6645927): uncharacterized protein LOC6645927 [K03537; EC 3.1.26.5]
- Rpp25 (6652206): ribonuclease P protein subunit p25-like protein isoform X2 [K14525; EC 3.1.26.5]
- Rpp20 (6644787): ribonuclease P protein subunit p20 [K14527; EC 3.1.26.5]
- Rpp30 (6643454): ribonuclease P protein subunit p30 [K03539; EC 3.1.26.5]
- prage (6641459): protein kinase 4 isoform X4 [K14570; EC 3.1.-.-]
- Rexo5 (6645013): RNA exonuclease 5 [K14570; EC 3.1.-.-]
- 6647024: RNA exonuclease 1 homolog [K14570; EC 3.1.-.-]
- 6649832: probable oligoribonuclease isoform X1 [K13288; EC 3.1.-.-]
- pcm (6652837): 5'-3' exoribonuclease 1 [K12618; EC 3.1.13.-]
- Rat1 (6644026): 5'-3' exoribonuclease 2 homolog [K12619; EC 3.1.13.-]
- Non1 (6638470): nucleolar GTP-binding protein 1 [K06943]
- Ns2 (6640341): nucleolar GTP-binding protein 2 [K14537]
- Ns1 (6650964): guanine nucleotide-binding protein-like 3 homolog [K14538]
- smid (6639071): nuclear valosin-containing protein-like isoform X1 [K14571]
- 6643259: midasin [K14572]
- 6640460: RNA-binding protein 28 [K14573]
- 6648575: RNA-binding protein NOB1 [K11883]
- 111518523: GTP-binding nuclear protein Ran-like [K07936]
- 6641802: GTP-binding nuclear protein Ran [K07936]
- Ran (6652980): GTP-binding nuclear protein Ran [K07936]
- emb (6651791): exportin-1 [K14290]
- Nmd3 (6653031): 60S ribosomal export protein NMD3 [K07562]
- 6643245: nuclear RNA export factor 1 [K14284]
- sbr (6644529): nuclear RNA export factor 1 [K14284]
- Nxt1 (6652230): NTF2-related export protein [K14285]
- eIF6 (26530087): eukaryotic translation initiation factor 6 [K03264]
- Sbds (6645083): ribosome maturation protein SBDS [K14574]
- 6638970: elongation factor-like GTPase 1 [K14536; EC 3.6.5.-]
- Ns3 (6649298): large subunit GTPase 1 homolog [K14539; EC 3.6.1.-]
- 6642463: ATPase family protein 2 homolog [K14575]
- Ak6 (6652375): adenylate kinase isoenzyme 6 homolog [K18532; EC 2.7.4.3]
- RIOK1 (6645547): serine/threonine-protein kinase RIO1 [K07178; EC 2.7.11.1]
- RIOK2 (6651256): serine/threonine-protein kinase rio2 [K07179; EC 2.7.11.1]
- 111519054: small subunit ribosomal RNA [K01979]
- 124460800: small subunit ribosomal RNA [K01979]
- 124460801: small subunit ribosomal RNA [K01979]
- 124461330: small subunit ribosomal RNA [K01979]
- 124461331: small subunit ribosomal RNA [K01979]
- 124461415: small subunit ribosomal RNA [K01979]
- 124461416: small subunit ribosomal RNA [K01979]
- 124461707: small subunit ribosomal RNA [K01979]
- 124461708: small subunit ribosomal RNA [K01979]
- 124461715: small subunit ribosomal RNA [K01979]
- 124461727: small subunit ribosomal RNA [K01979]
- 124461730: small subunit ribosomal RNA [K01979]
- 124461733: small subunit ribosomal RNA [K01979]
- 124461864: small subunit ribosomal RNA [K01979]
- 124461865: small subunit ribosomal RNA [K01979]
- 124461866: small subunit ribosomal RNA [K01979]
- 124461874: small subunit ribosomal RNA [K01979]
- 124462062: small subunit ribosomal RNA [K01979]
- 124462073: small subunit ribosomal RNA [K01979]
- 124462074: small subunit ribosomal RNA [K01979]
- 124462075: small subunit ribosomal RNA [K01979]
- 124462076: small subunit ribosomal RNA [K01979]
- 124462077: small subunit ribosomal RNA [K01979]
- 124460799: 5.8S ribosomal RNA [K01986]
- 124461326: 5.8S ribosomal RNA [K01986]
- 124461328: 5.8S ribosomal RNA [K01986]
- 124461329: 5.8S ribosomal RNA [K01986]
- 124461402: 5.8S ribosomal RNA [K01986]
- 124461409: 5.8S ribosomal RNA [K01986]
- 124461413: 5.8S ribosomal RNA [K01986]
- 124461414: 5.8S ribosomal RNA [K01986]
- 124461712: 5.8S ribosomal RNA [K01986]
- 124461713: 5.8S ribosomal RNA [K01986]
- 124461714: 5.8S ribosomal RNA [K01986]
- 124461721: 5.8S ribosomal RNA [K01986]
- 124461725: 5.8S ribosomal RNA [K01986]
- 124461732: 5.8S ribosomal RNA [K01986]
- 124461861: 5.8S ribosomal RNA [K01986]
- 124461863: 5.8S ribosomal RNA [K01986]
- 124461871: 5.8S ribosomal RNA [K01986]
- 124461872: 5.8S ribosomal RNA [K01986]
- 124461873: 5.8S ribosomal RNA [K01986]
- 124461875: 5.8S ribosomal RNA [K01986]
- 124462060: 5.8S ribosomal RNA [K01986]
- 124462078: 5.8S ribosomal RNA [K01986]
- 124462084: 5.8S ribosomal RNA [K01986]
- 124462085: 5.8S ribosomal RNA [K01986]
- 6637444: 5.8S ribosomal RNA [K01986]
- 6637479: 5.8S ribosomal RNA [K01986]
- 6637516: 5.8S ribosomal RNA [K01986]
- 6637522: 5.8S ribosomal RNA [K01986]
- 6637558: 5.8S ribosomal RNA [K01986]
- 6637635: 5.8S ribosomal RNA [K01986]
- 6637762: 5.8S ribosomal RNA [K01986]
- 6637798: 5.8S ribosomal RNA [K01986]
- 6644898: 5.8S ribosomal RNA [K01986]
- 6646645: 5.8S ribosomal RNA [K01986]
- 6646837: 5.8S ribosomal RNA [K01986]
- 6653514: 5.8S ribosomal RNA [K01986]
- 6653682: 5.8S ribosomal RNA [K01986]
- 6653725: 5.8S ribosomal RNA [K01986]
- 124460798: large subunit ribosomal RNA [K01982]
- 124460807: large subunit ribosomal RNA [K01982]
- 124461709: large subunit ribosomal RNA [K01982]
- 124461710: large subunit ribosomal RNA [K01982]
- 124461867: large subunit ribosomal RNA [K01982]
- 124461868: large subunit ribosomal RNA [K01982]
- 124462079: large subunit ribosomal RNA [K01982]
- 124462080: large subunit ribosomal RNA [K01982]
- 124462081: large subunit ribosomal RNA [K01982]
- 124460054: 5S ribosomal RNA [K01981]
- 124460055: 5S ribosomal RNA [K01981]
- 124460056: 5S ribosomal RNA [K01981]
- 124460057: 5S ribosomal RNA [K01981]
- 124460058: 5S ribosomal RNA [K01981]
- 124460059: 5S ribosomal RNA [K01981]
- 124460060: 5S ribosomal RNA [K01981]
- 124460061: 5S ribosomal RNA [K01981]
- 124460062: 5S ribosomal RNA [K01981]
- 124460063: 5S ribosomal RNA [K01981]
- 124460064: 5S ribosomal RNA [K01981]
- 124460065: 5S ribosomal RNA [K01981]
- 124460066: 5S ribosomal RNA [K01981]
- 124460067: 5S ribosomal RNA [K01981]
- 124460068: 5S ribosomal RNA [K01981]
- 124460069: 5S ribosomal RNA [K01981]
- 124460070: 5S ribosomal RNA [K01981]
- 124460071: 5S ribosomal RNA [K01981]
- 124460072: 5S ribosomal RNA [K01981]
- 124460075: 5S ribosomal RNA [K01981]
- 124460080: 5S ribosomal RNA [K01981]
- 124460081: 5S ribosomal RNA [K01981]
- 124460082: 5S ribosomal RNA [K01981]
- 124460083: 5S ribosomal RNA [K01981]
- 124460084: 5S ribosomal RNA [K01981]
- 124460085: 5S ribosomal RNA [K01981]
- 124460086: 5S ribosomal RNA [K01981]
- 124460087: 5S ribosomal RNA [K01981]
- 124460088: 5S ribosomal RNA [K01981]
- 124460089: 5S ribosomal RNA [K01981]
- 124460090: 5S ribosomal RNA [K01981]
- 124460091: 5S ribosomal RNA [K01981]
- 124460092: 5S ribosomal RNA [K01981]
- 124460093: 5S ribosomal RNA [K01981]
- 124460094: 5S ribosomal RNA [K01981]
- 124460095: 5S ribosomal RNA [K01981]
- 124460096: 5S ribosomal RNA [K01981]
- 124460097: 5S ribosomal RNA [K01981]
- 124460098: 5S ribosomal RNA [K01981]
- 124460099: 5S ribosomal RNA [K01981]
- 124460100: 5S ribosomal RNA [K01981]
- 124460101: 5S ribosomal RNA [K01981]
- 124460102: 5S ribosomal RNA [K01981]
- 124460103: 5S ribosomal RNA [K01981]
- 124460104: 5S ribosomal RNA [K01981]
- 124460105: 5S ribosomal RNA [K01981]
- 124460106: 5S ribosomal RNA [K01981]
- 124460107: 5S ribosomal RNA [K01981]
- 124460108: 5S ribosomal RNA [K01981]
- 124460109: 5S ribosomal RNA [K01981]
- 124460110: 5S ribosomal RNA [K01981]
- 124460111: 5S ribosomal RNA [K01981]
- 124460112: 5S ribosomal RNA [K01981]
- 124460113: 5S ribosomal RNA [K01981]
- 124460114: 5S ribosomal RNA [K01981]
- 124460115: 5S ribosomal RNA [K01981]
- 124460116: 5S ribosomal RNA [K01981]
- 124460117: 5S ribosomal RNA [K01981]
- 124460118: 5S ribosomal RNA [K01981]
- 124460119: 5S ribosomal RNA [K01981]
- 124460120: 5S ribosomal RNA [K01981]
- 124460121: 5S ribosomal RNA [K01981]
- 124460122: 5S ribosomal RNA [K01981]
- 6640185: 5S ribosomal RNA [K01981]
- 6640187: 5S ribosomal RNA [K01981]
- 6640189: 5S ribosomal RNA [K01981]
- 6640190: 5S ribosomal RNA [K01981]
- 6640643: 5S ribosomal RNA [K01981]
- 6640644: 5S ribosomal RNA [K01981]
- 6640650: 5S ribosomal RNA [K01981]
- 6653407: 5S ribosomal RNA [K01981]
- 6653408: 5S ribosomal RNA [K01981]
- 6646171: small nucleolar RNA U3 [K14483]
- 6646174: small nucleolar RNA U3 [K14483]
